# RNA biosynthesis > RNA polymerase II-dependent transcription > transcription co-activation > MEDIATOR complex > regulatory kinase module

Organism: Citrus clementina
Source: MapMan bin assignment (PLAZA 5.0)

RNA biosynthesis > RNA polymerase II-dependent transcription > transcription co-activation > MEDIATOR complex > regulatory kinase module > component MED12 (1):
LOC18047021

RNA biosynthesis > RNA polymerase II-dependent transcription > transcription co-activation > MEDIATOR complex > regulatory kinase module > component MED13 (1):
LOC18053287

RNA biosynthesis > RNA polymerase II-dependent transcription > transcription co-activation > MEDIATOR complex > regulatory kinase module > component CDK8 (1):
LOC18047474

RNA biosynthesis > RNA polymerase II-dependent transcription > transcription co-activation > MEDIATOR complex > regulatory kinase module > component CycC (1):
LOC18049176

Identifier: 15.3.4.4.4
Parent bin: RNA biosynthesis > RNA polymerase II-dependent transcription > transcription co-activation > MEDIATOR complex
Child terms with annotated genes: RNA biosynthesis > RNA polymerase II-dependent transcription > transcription co-activation > MEDIATOR complex > regulatory kinase module > component MED12 (1); RNA biosynthesis > RNA polymerase II-dependent transcription > transcription co-activation > MEDIATOR complex > regulatory kinase module > component MED13 (1); RNA biosynthesis > RNA polymerase II-dependent transcription > transcription co-activation > MEDIATOR complex > regulatory kinase module > component CDK8 (1); RNA biosynthesis > RNA polymerase II-dependent transcription > transcription co-activation > MEDIATOR complex > regulatory kinase module > component CycC (1)
